Oxidative phosphorylation in Corynebacterium endometrii

Class: Energy metabolism. Proteins placed by automatic annotation (unreviewed entries).

Member: cytochrome-c oxidase (EC 7.1.1.9). Genes: ctaD (CENDO_09180, A0A4P7QHU9)
  4 Fe(II)-[cytochrome c] + O2 + 8 H(+)(in) = 4 Fe(III)-[cytochrome c] + 2 H2O + 4 H(+)(out) [RHEA:11436]
